# Folate biosynthesis - Staphylococcus xylosus SMQ-121
KEGG pathway sxl00790
Organism: Staphylococcus xylosus SMQ-121 (Prokaryotes > Bacteria > Bacilli > Staphylococcus)
Projected from a reference pathway through KEGG orthologs, so not all of it need apply to this organism.
Class: Metabolism > Metabolism of cofactors and vitamins

Tetrahydrofolate biosynthesis, GTP => THF (module M00126, complete in this genome)
1) GTP => Formamidopyrimidine nucleoside triphosphate. GTP + H2O <=> Formamidopyrimidine nucleoside triphosphate (R00428, EC 3.5.4.16). Catalysed by GTP cyclohydrolase IB: SXYLSMQ121_2141.
2) Formamidopyrimidine nucleoside triphosphate => 2,5-Diaminopyrimidine nucleoside triphosphate. Formamidopyrimidine nucleoside triphosphate + H2O <=> 2,5-Diaminopyrimidine nucleoside triphosphate + Formate (R05046, EC 3.5.4.16). Catalysed by GTP cyclohydrolase IB: SXYLSMQ121_2141.
3) 2,5-Diaminopyrimidine nucleoside triphosphate <=> 2,5-Diamino-6-(5'-triphosphoryl-3',4'-trihydroxy-2'-oxopentyl)-amino-4-oxopyrimidine (R05048, EC 3.5.4.16). Catalysed by GTP cyclohydrolase IB: SXYLSMQ121_2141.
4) 2,5-Diamino-6-(5'-triphosphoryl-3',4'-trihydroxy-2'-oxopentyl)-amino-4-oxopyrimidine => 7,8-Dihydroneopterin 3'-triphosphate. 7,8-Dihydroneopterin 3'-triphosphate + H2O <=> 2,5-Diamino-6-(5'-triphosphoryl-3',4'-trihydroxy-2'-oxopentyl)-amino-4-oxopyrimidine (R04639, EC 3.5.4.16). Catalysed by GTP cyclohydrolase IB: SXYLSMQ121_2141.
5) 7,8-Dihydroneopterin 3'-triphosphate => Dihydroneopterin phosphate. Reaction R04638. No gene is listed for this step.
6) Dihydroneopterin phosphate => 7,8-Dihydroneopterin. Reaction R04621. No gene is listed for this step.
* Alternative to steps 5-6: 7,8-Dihydroneopterin 3'-triphosphate => 7,8-Dihydroneopterin. 7,8-Dihydroneopterin 3'-triphosphate + 3 H2O <=> 7,8-Dihydroneopterin + 3 Orthophosphate (R04620, EC 3.1.3.1). Catalysed by alkaline phosphatase: SXYLSMQ121_0625.
7) 7,8-Dihydroneopterin => 6-(Hydroxymethyl)-7,8-dihydropterin. 7,8-Dihydroneopterin <=> Glycolaldehyde + 6-(Hydroxymethyl)-7,8-dihydropterin (R03504, EC 4.1.2.25). Catalysed by 7,8-dihydroneopterin aldolase/epimerase/oxygenase: SXYLSMQ121_2250.
8) 6-(Hydroxymethyl)-7,8-dihydropterin => 6-Hydroxymethyl-7,8-dihydropterin diphosphate. ATP + 6-(Hydroxymethyl)-7,8-dihydropterin <=> AMP + 6-Hydroxymethyl-7,8-dihydropterin diphosphate (R03503, EC 2.7.6.3). Catalysed by 2-amino-4-hydroxy-6-hydroxymethyldihydropteridine diphosphokinase: SXYLSMQ121_2249.
9) From the product of step 7: 6-(Hydroxymethyl)-7,8-dihydropterin => Dihydropteroate. 6-(Hydroxymethyl)-7,8-dihydropterin + 4-Aminobenzoate <=> Dihydropteroate + H2O (R03066, EC 2.5.1.15). Catalysed by dihydropteroate synthase: SXYLSMQ121_2251.
10) From the product of step 8: 6-Hydroxymethyl-7,8-dihydropterin diphosphate => Dihydropteroate. 6-Hydroxymethyl-7,8-dihydropterin diphosphate + 4-Aminobenzoate <=> Diphosphate + Dihydropteroate (R03067, EC 2.5.1.15). Catalysed by dihydropteroate synthase: SXYLSMQ121_2251.
11) Dihydropteroate => Dihydrofolate. ATP + Dihydropteroate + L-Glutamate <=> ADP + Orthophosphate + Dihydrofolate (R02237, EC 6.3.2.12, 6.3.2.17). Catalysed by dihydrofolate synthase / folylpolyglutamate synthase: SXYLSMQ121_1140.
12) Dihydrofolate <=> Tetrahydrofolate. Tetrahydrofolate + NAD+ <=> Dihydrofolate + NADH + H+ (R00936, EC 1.5.1.3). Catalysed by dihydrofolate reductase: SXYLSMQ121_1351. Alternatively: Tetrahydrofolate + NADP+ <=> Dihydrofolate + NADPH + H+ (R00939, EC 1.5.1.3). Catalysed by dihydrofolate reductase: SXYLSMQ121_1351.

PreQ1 biosynthesis, GTP => 7-Aminomethyl-7-deazaguanine (module M00988, complete in this genome)
1) GTP => Formamidopyrimidine nucleoside triphosphate. Reaction R00428 (SXYLSMQ121_2141), as in step 1 of module M00126.
2) Formamidopyrimidine nucleoside triphosphate => 2,5-Diaminopyrimidine nucleoside triphosphate. Reaction R05046 (SXYLSMQ121_2141), as in step 2 of module M00126.
3) 2,5-Diaminopyrimidine nucleoside triphosphate => 2,5-Diamino-6-(5'-triphosphoryl-3',4'-trihydroxy-2'-oxopentyl)-amino-4-oxopyrimidine. Reaction R05048 (SXYLSMQ121_2141), as in step 3 of module M00126.
4) 2,5-Diamino-6-(5'-triphosphoryl-3',4'-trihydroxy-2'-oxopentyl)-amino-4-oxopyrimidine => 7,8-Dihydroneopterin 3'-triphosphate. Reaction R04639 (SXYLSMQ121_2141), as in step 4 of module M00126.
5) 7,8-Dihydroneopterin 3'-triphosphate => 6-Carboxy-5,6,7,8-tetrahydropterin. 7,8-Dihydroneopterin 3'-triphosphate + H2O <=> 6-Carboxy-5,6,7,8-tetrahydropterin + Acetaldehyde + Triphosphate (R09959, EC 4.1.2.50). Catalysed by 6-pyruvoyltetrahydropterin/6-carboxytetrahydropterin synthase: SXYLSMQ121_0317, SXYLSMQ121_1988.
6) 6-Carboxy-5,6,7,8-tetrahydropterin => 7-Carboxy-7-carbaguanine. 6-Carboxy-5,6,7,8-tetrahydropterin <=> 7-Carboxy-7-carbaguanine + Ammonia (R10002, EC 4.3.99.3). Catalysed by 7-carboxy-7-deazaguanine synthase: SXYLSMQ121_1989.
7) 7-Carboxy-7-carbaguanine => 7-Cyano-7-carbaguanine. 2 ATP + Ammonia + 7-Carboxy-7-carbaguanine <=> 2 AMP + 2 Diphosphate + 7-Cyano-7-carbaguanine (R09978, EC 6.3.4.20). Catalysed by 7-cyano-7-deazaguanine synthase: SXYLSMQ121_1987.
8) 7-Cyano-7-carbaguanine => 7-Aminomethyl-7-carbaguanine. 7-Aminomethyl-7-carbaguanine + 2 NADP+ <=> 7-Cyano-7-carbaguanine + 2 NADPH + 2 H+ (R07605, EC 1.7.1.13). Catalysed by 7-cyano-7-deazaguanine reductase: SXYLSMQ121_1970.

Molybdenum cofactor biosynthesis, GTP => molybdenum cofactor (module M00880, complete in this genome)
1) GTP => (8S)-3',8-Cyclo-7,8-dihydroguanosine 5'-triphosphate. GTP + S-Adenosyl-L-methionine + Reduced acceptor <=> (8S)-3',8-Cyclo-7,8-dihydroguanosine 5'-triphosphate + 5'-Deoxyadenosine + L-Methionine + Acceptor (R09394, EC 4.1.99.22). Catalysed by GTP 3',8-cyclase: SXYLSMQ121_0677.
2) (8S)-3',8-Cyclo-7,8-dihydroguanosine 5'-triphosphate => Precursor Z. (8S)-3',8-Cyclo-7,8-dihydroguanosine 5'-triphosphate + H2O <=> Precursor Z + Diphosphate (R11372, EC 4.6.1.17). Catalysed by cyclic pyranopterin monophosphate synthase: SXYLSMQ121_0671.
3) Precursor Z => Molybdopterin. Precursor Z + 2 Thiocarboxy-[sulfur-carrier protein] <=> Molybdopterin + 2 Sulfur-carrier protein (R09395, EC 2.8.1.12). Catalysed by molybdopterin synthase catalytic subunit: SXYLSMQ121_0674.
4) Molybdopterin => Adenylated molybdopterin. ATP + Molybdopterin <=> Diphosphate + Adenylated molybdopterin (R09726, EC 2.7.7.75). Catalysed by molybdopterin adenylyltransferase: SXYLSMQ121_0670.
5) Adenylated molybdopterin => Molybdoenzyme molybdenum cofactor. Adenylated molybdopterin + Molybdate <=> Molybdoenzyme molybdenum cofactor + AMP + H2O (R09735, EC 2.10.1.1). Catalysed by molybdopterin molybdotransferase: SXYLSMQ121_0672.

Further reactions
* GTP => 2,5-Diamino-6-(5-phospho-D-ribosylamino)pyrimidin-4(3H)-one. GTP + 4 H2O <=> Formate + 2,5-Diamino-6-(5-phospho-D-ribosylamino)pyrimidin-4(3H)-one + 2 Orthophosphate (R00425, EC 3.5.4.25). Catalysed by 3,4-dihydroxy 2-butanone 4-phosphate synthase / GTP cyclohydrolase II: SXYLSMQ121_1036.
* 7,8-Dihydroneopterin 3'-triphosphate => 6-Pyruvoyltetrahydropterin. 7,8-Dihydroneopterin 3'-triphosphate <=> 6-Pyruvoyltetrahydropterin + Triphosphate (R04286, EC 4.2.3.12). Catalysed by 6-pyruvoyltetrahydropterin/6-carboxytetrahydropterin synthase: SXYLSMQ121_0317, SXYLSMQ121_1988.
* 7,8-Dihydroneopterin => 7,8-Dihydroxanthopterin. 7,8-Dihydroneopterin + Oxygen <=> 7,8-Dihydroxanthopterin + Formate + Glycolaldehyde (R11037, EC 1.13.11.81). Catalysed by 7,8-dihydroneopterin aldolase/epimerase/oxygenase: SXYLSMQ121_2250.
* 7,8-Dihydroneopterin <=> 7,8-Dihydromonapterin (R11073, EC 5.1.99.8). Catalysed by 7,8-dihydroneopterin aldolase/epimerase/oxygenase: SXYLSMQ121_2250.
* Dihydrofolate <=> Folate. Dihydrofolate + NAD+ <=> Folate + NADH + H+ (R02235, EC 1.5.1.3). Catalysed by dihydrofolate reductase: SXYLSMQ121_1351.
* Folate => Tetrahydrofolate. Tetrahydrofolate + 2 NAD+ <=> Folate + 2 NADH + 2 H+ (R00937, EC 1.5.1.3). Catalysed by dihydrofolate reductase: SXYLSMQ121_1351.
* Tetrahydrofolate <=> THF-L-glutamate. ATP + Tetrahydrofolate + L-Glutamate <=> ADP + Orthophosphate + THF-L-glutamate (R00942, EC 6.3.2.17). Catalysed by dihydrofolate synthase / folylpolyglutamate synthase: SXYLSMQ121_1140.
* Folate => Tetrahydrofolate. Tetrahydrofolate + 2 NADP+ <=> Folate + 2 NADPH + 2 H+ (R00940, EC 1.5.1.3). Catalysed by dihydrofolate reductase: SXYLSMQ121_1351.
* Dihydrofolate <=> Folate. Dihydrofolate + NADP+ <=> Folate + NADPH + H+ (R02236, EC 1.5.1.3). Catalysed by dihydrofolate reductase: SXYLSMQ121_1351.
* 7,8-Dihydrobiopterin => Tetrahydrobiopterin. Tetrahydrobiopterin + NADP+ <=> 7,8-Dihydrobiopterin + NADPH + H+ (R11765, EC 1.5.1.3). Catalysed by dihydrofolate reductase: SXYLSMQ121_1351.
* Molybdoenzyme molybdenum cofactor => Guanylyl molybdenum cofactor. Molybdoenzyme molybdenum cofactor + GTP <=> Guanylyl molybdenum cofactor + Diphosphate (R11581, EC 2.7.7.77). Catalysed by molybdenum cofactor guanylyltransferase: SXYLSMQ121_0676.
* Chorismate => 4-Amino-4-deoxychorismate. Chorismate + L-Glutamine <=> 4-Amino-4-deoxychorismate + L-Glutamate (R01716, EC 2.6.1.85). Catalysed by para-aminobenzoate synthetase component II: SXYLSMQ121_1986; para-aminobenzoate synthetase component I: SXYLSMQ121_1985.
* 4-Amino-4-deoxychorismate => 4-Aminobenzoate. 4-Amino-4-deoxychorismate <=> 4-Aminobenzoate + Pyruvate (R05553, EC 4.1.3.38). Catalysed by 4-amino-4-deoxychorismate lyase: SXYLSMQ121_1984.
* THF-polyglutamate <=> THF-polyglutamate. ATP + THF-polyglutamate(n) + L-Glutamate <=> ADP + Orthophosphate + THF-polyglutamate(n+1) (R04241, EC 6.3.2.17). Catalysed by dihydrofolate synthase / folylpolyglutamate synthase: SXYLSMQ121_1140.

Modules complete in this genome
* Tetrahydrofolate biosynthesis, GTP => THF (M00126)
* Molybdenum cofactor biosynthesis, GTP => molybdenum cofactor (M00880)
* PreQ1 biosynthesis, GTP => 7-Aminomethyl-7-deazaguanine (M00988)
